Hydrogen sulfide biosynthesis in Ceratobasidium theobromae

Class: Sulfur metabolism. Proteins placed by automatic annotation (unreviewed entries).

Sub-pathway: sulfite from sulfate
Step 1 of 3: sulfate adenylyltransferase (EC 2.7.7.4); adenylyl-sulfate kinase (EC 2.7.1.25). Genes: MET3 (CTheo_548, A0A5N5QWP2)
  sulfate + ATP + H(+) = adenosine 5'-phosphosulfate + diphosphate [RHEA:18133]
  adenosine 5'-phosphosulfate + ATP = 3'-phosphoadenylyl sulfate + ADP + H(+) [RHEA:24152]
Step 2 of 3: adenylyl-sulfate kinase (EC 2.7.1.25). Genes: CTheo_5247 (A0A5N5QIH7)
  adenosine 5'-phosphosulfate + ATP = 3'-phosphoadenylyl sulfate + ADP + H(+) [RHEA:24152]
